AGORA2 Neisseria lactamica ATCC 23970: Citric acid cycle
Organism: Neisseria lactamica ATCC 23970
17 reactions and 13 genes.
Reactions are grouped by the subsystem they have in other AGORA2 strains.

- Citrate <=> cis-Aconitate + H2O in the cytoplasm. aconitase (half-reaction A, Citrate hydro-lyase) (EC 4.2.1.3), encoded by NEILACOT_RS05505 or (NEILACOT_RS05505 and unknown gene).
- cis-Aconitate + H2O <=> Isocitrate in the cytoplasm. aconitase (half-reaction B, Isocitrate hydro-lyase) (EC 4.2.1.3), encoded by NEILACOT_RS05505 or (unknown gene and NEILACOT_RS05505).
- Citrate + CoA + H+ <=> Acetyl-CoA + H2O + Oxaloacetate in the cytoplasm. Oxaloacetate synthase, reversible (EC 2.3.3.1, 2.3.3.3, 4.1.3.7), encoded by NEILACOT_RS06235.
- FAD + L-malate <=> FADH2 + Oxaloacetate in the cytoplasm. (S)-Malate:FAD oxidoreductase (EC 1.1.5.4), encoded by NEILACOT_RS04280.
- FADH2 + Ubiquinone-8 <=> FAD + Ubiquinol-8 in the cytoplasm. succinate dehyrdogenase (EC 1.3.99.1), encoded by (NEILACOT_RS06225 and NEILACOT_RS06220) or NEILACOT_RS06210 or NEILACOT_RS06215.
- 3-Carboxy-1-hydroxypropyl-ThPP + lipoamide <=> S-Succinyldihydrolipoamide + Thiamine diphosphate in the cytoplasm. 3-Carboxy-1-hydroxypropyl-ThPP:lipoamide (EC 1.2.4.2), encoded by NEILACOT_RS06240.
- 2-Oxoglutarate + H+ + Thiamine diphosphate => 3-Carboxy-1-hydroxypropyl-ThPP + CO2 in the cytoplasm. 2-oxoglutarate dehydrogenase (EC 1.2.4.2), encoded by NEILACOT_RS06240.
- Fumarate + Menaquinol 8 => Menaquinone 8 + Succinate in the cytoplasm. fumarate reductase (EC 1.3.99.1), encoded by NEILACOT_RS06220 or (unknown gene and NEILACOT_RS06210 and unknown genes and NEILACOT_RS06215 and unknown gene) or (NEILACOT_RS06225 and NEILACOT_RS06220).
- L-malate + Menaquinone 8 => Menaquinol 8 + Oxaloacetate in the cytoplasm. Malate dehydrogenase (menaquinone 8 as acceptor) (EC 1.1.5.4), encoded by NEILACOT_RS04280.
- FAD + Succinate <=> FADH2 + Fumarate in the cytoplasm. succinate dehydrogenase (EC 1.3.5.2), encoded by NEILACOT_RS06210 or NEILACOT_RS06215 or (NEILACOT_RS06220 and NEILACOT_RS06225 and unknown gene).
- 2-Demethylmenaquinol 8 + Fumarate => 2-Demethylmenaquinone 8 + Succinate in the cytoplasm. fumarate reductase (EC 1.3.99.1), encoded by NEILACOT_RS06220 or unknown genes and NEILACOT_RS06210 and unknown gene and NEILACOT_RS06215) or (NEILACOT_RS06220 and NEILACOT_RS06225).
- Ubiquinone-8 + Succinate => Fumarate + Ubiquinol-8 in the cytoplasm. succinate dehydrogenase (irreversible) (EC 1.3.5.2), encoded by NEILACOT_RS06220 or unknown genes and NEILACOT_RS06210 and unknown gene and NEILACOT_RS06215 and unknown gene) or (NEILACOT_RS06220 and NEILACOT_RS06225).
- Fumarate + Ubiquinol-8 => Ubiquinone-8 + Succinate in the cytoplasm. fumarate reductase (EC 1.3.99.1), no gene assigned.
- ATP + CoA + Succinate <=> ADP + phosphate + Succinyl-CoA in the cytoplasm. succinyl-CoA synthetase (ADP-forming) (EC 6.2.1.5), encoded by NEILACOT_RS06265 and NEILACOT_RS06260.
- dihydrolipoamide + Succinyl-CoA => S-Succinyldihydrolipoamide + CoA in the cytoplasm. succinyl-CoA:enzyme N6-(dihydrolipoyl)lysine S-succinyltransferase, irreversible, encoded by NEILACOT_RS06245.
- Fumarate + H2O <=> L-malate in the cytoplasm. Fumarase (EC 4.2.1.2), encoded by NEILACOT_RS04855 or NEILACOT_RS04630.
- L-malate + Ubiquinone-8 => Oxaloacetate + Ubiquinol-8 in the cytoplasm. Malate dehydrogenase (ubiquinone 8 as acceptor) (EC 1.1.5.4), encoded by NEILACOT_RS04280.

Genes: NEILACOT_RS06240, NEILACOT_RS05505, NEILACOT_RS06220, NEILACOT_RS06210, NEILACOT_RS06215, NEILACOT_RS06225, NEILACOT_RS04855, NEILACOT_RS04630, NEILACOT_RS04280, NEILACOT_RS06235, NEILACOT_RS06265, NEILACOT_RS06260, NEILACOT_RS06245